Biosynthesis of various plant secondary metabolites - Deinococcus taeanensis
KEGG pathway dtae00999
Organism: Deinococcus taeanensis (Prokaryotes > Bacteria > Deinococcota > Deinococcus)
Derived from the reference map by orthology, which does not show that the pathway is active here.
Class: Metabolism > Biosynthesis of other secondary metabolites

Reactions:
* L-Methionine => S-Adenosyl-L-methionine. Orthophosphate + Diphosphate + S-Adenosyl-L-methionine <=> ATP + L-Methionine + H2O (R00177, EC 2.5.1.6). Catalysed by S-adenosylmethionine synthetase: metK (LAJ19_13645).
* cis-beta-D-Glucosyl-2-hydroxycinnamate => cis-2-Hydroxycinnamate. cis-beta-D-Glucosyl-2-hydroxycinnamate + H2O <=> cis-2-Hydroxycinnamate + D-Glucose (R04998, EC 3.2.1.21). Catalysed by beta-glucosidase: LAJ19_11985, LAJ19_15555, LAJ19_19585; beta-glucosidase: LAJ19_00460, LAJ19_11975.
